EMBL GEMs Carboxydothermus hydrogenoformans Z 2901: Anaplerotic Reactions
Organism: Carboxydothermus hydrogenoformans Z 2901
4 reactions and 4 genes.
The model file names no subsystems; reactions are grouped by the subsystem or pathway that their identifiers have in BiGG, VMH, KEGG or MetaCyc, so a group may be only a fragment of its pathway.

1. Malic enzyme (NAD) (ME1), EC 1.1.1.39
   L-Malate + NAD+ -> CO2 + NADH + Pyruvate  (cytosol)
   Genes: WP_011344276.1

2. Malic enzyme (NADP) (ME2), EC 1.1.1.40
   L-Malate + NADP+ -> CO2 + NADPH + Pyruvate  (cytosol)
   Genes: WP_011344276.1

3. Inorganic diphosphatase (PPA), EC 3.6.1.1
   H2O + Diphosphate -> H+ + 2 Phosphate  (cytosol)
   Genes: WP_011343159.1 or WP_011343880.1 or WP_011344058.1

4. Inorganic triphosphatase (PPA2), EC 3.6.1.25
   H2O + Inorganic triphosphate -> H+ + Phosphate + Diphosphate  (cytosol)
   Genes: WP_011343159.1 or WP_011343880.1